# Sulfoquinovose metabolism - Brevibacillus sedimenti
KEGG pathway ased00566
Organism: Brevibacillus sedimenti (Prokaryotes > Bacteria > Bacilli > Brevibacillus)
Projected from a reference pathway through KEGG orthologs, so not all of it need apply to this organism.
Only part of this genome's gene assignments is listed here.

Reactions:
  (2R)-3-Sulfolactate <=> 3-Sulfopyruvate. (2R)-3-Sulfolactate + NAD+ <=> 3-Sulfopyruvate + NADH + H+ (R07136, EC 1.1.1.37). Catalysed by malate dehydrogenase: mdh (IRT44_10395).
